D-alanine biosynthesis in Lysinibacillus odysseyi 34hs-1 = NBRC 100172

Class: Amino-acid biosynthesis. Proteins placed by automatic annotation (unreviewed entries).

Sub-pathway: D-alanine from L-alanine
Step 1 of 1: alanine racemase (EC 5.1.1.1). Genes: CD32_06595 (A0A0A3IMQ6)
  L-alanine = D-alanine [RHEA:20249]
